Organism: Mus musculus
Source: Rat Genome Database disease ontology annotations
Evidence codes: ISO sequence orthology

Genes annotated directly (1):
- Mycn (Mycn proto-oncogene, bHLH transcription factor): ISO from ClinVar PMID:15821734; ISO from CTD PMID:19852433

Disease: Feingold syndrome
A syndrome characterized by variable combinations of microcephaly, limb malformations, esophageal and duodenal atresias, and learning disability/mental retardation.
Identifier: DOID:0060464
Synonyms: Brunner Winter syndrome; digital anomalies with short palpebral fissures and atresia of esophagus or duodenum; FGLDS; microcephaly and digital abnormalities with normal intelligence; microcephaly-digital anomalies-normal intelligence syndrome; Microcephaly, Mental Retardation, and Tracheoesophageal Fistula Syndrome
Parent terms: is a autosomal dominant disease; is a intellectual disability; is a microcephaly; is a syndrome; is a Congenital Limb Deformities; is a Tracheoesophageal Fistula
Child terms with annotated genes: Feingold Syndrome 1 (1)
